MapMan bin: Photosynthesis > calvin cycle > ribulose-1,5-bisphosphat carboxylase/oxygenase (RuBisCo) activity > RuBisCo regulation > xylulose-1,5-bisphosphate phosphatase (CbbY)
Species: Hordeum vulgare
Database: MapMan bin assignment (PLAZA 5.0)
Identifier: 1.2.1.3.3
Parent bin: Photosynthesis > calvin cycle > ribulose-1,5-bisphosphat carboxylase/oxygenase (RuBisCo) activity > RuBisCo regulation

Genes assigned to this bin (1):
- Horvu_MOREX_7H01G480000
